Organism: Methylacidiphilum kamchatkense Kam1, genome GCF_007475525.1 (Verrucomicrobiota); 6 of 9 orthologous groups of one pathway present.

- SecA, Preprotein translocase subunit SecA (COG0653): kam1_RS07495 (WP_039720515.1, 1006 aa)
- SecE, Preprotein translocase subunit SecE (COG0690): kam1_RS04050 (WP_039721803.1, 100 aa)
- SecG, Protein translocase subunit SecG (COG1314): kam1_RS04890 (WP_039721650.1, 106 aa)
- Srp, Signal recognition particle GTPase Srp/Ffh (COG0541): kam1_RS05920 (WP_039722264.1, 437 aa)
- FtsY, Signal recognition particle GTPase FtsY (COG0552): kam1_RS03275 (WP_039721137.1, 282 aa)
- YidC, Membrane protein insertase Oxa1/YidC/SpoIIIJ (COG0706): kam1_RS04445 (WP_039721753.1, 591 aa)
Not found in this genome: SecB (COG1952), SecY (COG0201), Oxa1 (COG1422)

Pathway or system: Sec pathway.
